Arginine and proline metabolism - Blattabacterium cuenoti
KEGG pathway blp00330
Organism: Blattabacterium cuenoti (Prokaryotes > Bacteria > Bacteroidota > Blattabacterium)
Derived from the reference map by orthology, which does not show that the pathway is active here.
Class: Metabolism > Amino acid metabolism

Reactions
  L-Arginine => Agmatine. L-Arginine <=> Agmatine + CO2 (R00566, EC 4.1.1.19). Catalysed by arginine decarboxylase: speA (BPAA_572).
  N1-(3-Aminopropyl)agmatine => Urea + Spermidine. N1-(3-Aminopropyl)agmatine + H2O <=> Spermidine + Urea (R10347, EC 3.5.3.24). Catalysed by N1-aminopropylagmatine ureohydrolase: rocF (BPAA_573).
  Creatinine => N-Methylhydantoin. Creatinine + H2O <=> N-Methylhydantoin + Ammonia (R02922, EC 3.5.4.21). Catalysed by cytosine/creatinine deaminase: codA (BPAA_291).
  L-erythro-4-Hydroxyglutamate => (4R)-4-Hydroxy-2-oxoglutarate. L-erythro-4-Hydroxyglutamate + 2-Oxoglutarate <=> (4R)-4-Hydroxy-2-oxoglutarate + L-Glutamate (R05052, EC 2.6.1.1). Catalysed by aspartate aminotransferase: aspC (BPAA_289).
